Organism: Sphaeroforma arctica JP610. Proteins placed by automatic annotation (unreviewed entries).

Member: glycogen(starch) synthase (EC 2.4.1.11). Genes: SARC_13205 (A0A0L0FBV2), SARC_06926 (A0A0L0FVQ9), SARC_02278 (A0A0L0G9J4)
  [(1->4)-alpha-D-glucosyl](n) + UDP-alpha-D-glucose = [(1->4)-alpha-D-glucosyl](n+1) + UDP + H(+) [RHEA:18549]

Pathway: glycogen biosynthesis (glycan biosynthesis) in Sphaeroforma arctica JP610.
